Organism: Solanum lycopersicum
Source: MapMan bin assignment (PLAZA 5.0)

Cysteine proteinase (15):
- Solyc04g081670.4
- Solyc08g065520.1
- Solyc08g065530.3
- Solyc08g065580.1
- Solyc08g065590.3
- Solyc08g065690.1
- Solyc08g065710.2
- Solyc08g065740.3
- Solyc08g065750.1
- VPE1 (vacuolar processing enzyme VPE1)
- VPE2 (vacuolar processing enzyme VPE2)
- VPE3 (vacuolar processing enzyme VPE3)
- VPE4 (vacuolar processing enzyme VPE4)
- VPE5 (vacuolar processing enzyme VPE5)
- VPE7 (vacuolar processing enzyme VPE7)

Metacaspase-like regulator (6):
LOC101247964 LOC101260875 MCA2 LOC101247995 LOC101249016 LOC101268763

Metacaspase-like regulator (2):
LOC101258317, MCA1

Cysteine protease (2):
- Solyc04g082710.4
- Solyc12g094700.3

MapMan bin: Multi-process regulation > Programmed Cell Death (PCD) system > vacuole-mediated cell death
Identifier: 27.2.4
Parent bin: Multi-process regulation > Programmed Cell Death (PCD) system
Child terms with annotated genes: Multi-process regulation > Programmed Cell Death (PCD) system > vacuole-mediated cell death > cysteine proteinase (VPE) (15); Multi-process regulation > Programmed Cell Death (PCD) system > vacuole-mediated cell death > metacaspase-like regulator (MCP1) (6); Multi-process regulation > Programmed Cell Death (PCD) system > vacuole-mediated cell death > metacaspase-like regulator (MCP2) (2); Multi-process regulation > Programmed Cell Death (PCD) system > vacuole-mediated cell death > cysteine protease (XCP) (2)
